Pathway: One carbon pool by folate - Komagataeibacter saccharivorans
KEGG pathway ksc00670
Organism: Komagataeibacter saccharivorans (Prokaryotes > Bacteria > Alphaproteobacteria > Komagataeibacter)
Projected from a reference pathway through KEGG orthologs, so not all of it need apply to this organism.
Class: Metabolism > Metabolism of cofactors and vitamins

Betaine biosynthesis, choline => betaine (module M00555, complete in this genome)
1) Choline => Betaine aldehyde. Choline + Acceptor <=> Betaine aldehyde + Reduced acceptor (R01025, EC 1.1.99.1). Catalysed by choline dehydrogenase: betA (CD178_03072).
2) Betaine aldehyde => Betaine. Betaine aldehyde + NAD+ + H2O <=> Betaine + NADH + 2 H+ (R02565, EC 1.2.1.8). Catalysed by betaine-aldehyde dehydrogenase: betB (CD178_03073). Alternatively: Betaine aldehyde + NADP+ + H2O <=> Betaine + NADPH + 2 H+ (R02566, EC 1.2.1.8). Catalysed by betaine-aldehyde dehydrogenase: betB.

C1-unit interconversion, prokaryotes (module M00140, partly present)
1) Tetrahydrofolate <=> 5,10-Methylenetetrahydrofolate. 5,10-Methylenetetrahydrofolate + Glycine + H2O <=> Tetrahydrofolate + L-Serine (R00945, EC 2.1.2.1). Catalysed by glycine hydroxymethyltransferase: glyA2_1 (CD178_02347), glyA2_2 (CD178_02810).
2) 5,10-Methylenetetrahydrofolate <=> 5,10-Methenyltetrahydrofolate. 5,10-Methylenetetrahydrofolate + NADP+ <=> 5,10-Methenyltetrahydrofolate + NADPH (R01220, EC 1.5.1.5). Catalysed by methylenetetrahydrofolate dehydrogenase (NADP+) / methenyltetrahydrofolate cyclohydrolase: folD_1 (CD178_01056), folD_2 (CD178_01518).
3) 5,10-Methenyltetrahydrofolate <=> 10-Formyltetrahydrofolate. 5,10-Methenyltetrahydrofolate + H2O <=> 10-Formyltetrahydrofolate + H+ (R01655, EC 3.5.4.9). Catalysed by methylenetetrahydrofolate dehydrogenase (NADP+) / methenyltetrahydrofolate cyclohydrolase: folD_1, folD_2.
4) 10-Formyltetrahydrofolate <=> Tetrahydrofolate. Reaction R00943. No gene is listed for this step.

Methionine degradation (module M00035, partly present)
1) L-Methionine => S-Adenosyl-L-methionine. Orthophosphate + Diphosphate + S-Adenosyl-L-methionine <=> ATP + L-Methionine + H2O (R00177, EC 2.5.1.6). Catalysed by S-adenosylmethionine synthetase: metK (CD178_01093).
2) S-Adenosyl-L-methionine => S-Adenosyl-L-homocysteine. S-Adenosyl-L-methionine + DNA cytosine <=> S-Adenosyl-L-homocysteine + 5-Methylcytosine in DNA (R04858, EC 2.1.1.37). Catalysed by DNA (cytosine-5)-methyltransferase 1: dcm (CD178_02447).
3) S-Adenosyl-L-homocysteine => L-Homocysteine. S-Adenosyl-L-homocysteine + H2O <=> Adenosine + L-Homocysteine (R00192, EC 3.13.2.1). Catalysed by adenosylhomocysteinase: ahcY (CD178_01328).
4) L-Serine + L-Homocysteine => L-Cystathionine. Reaction R01290. No gene is listed for this step.

Further reactions
- 5-Methyltetrahydrofolate <=> Tetrahydrofolate. 5-Methyltetrahydrofolate + L-Homocysteine <=> Tetrahydrofolate + L-Methionine (R00946, EC 2.1.1.13). Catalysed by 5-methyltetrahydrofolate--homocysteine methyltransferase: metH (CD178_00878).
- Tetrahydrofolate <=> 5,10-Methylenetetrahydrofolate. [Protein]-S8-aminomethyldihydrolipoyllysine + Tetrahydrofolate <=> Dihydrolipoylprotein + 5,10-Methylenetetrahydrofolate + Ammonia (R04125, EC 2.1.2.10). Catalysed by glycine cleavage system T protein (aminomethyltransferase): gcvT_1 (CD178_00630).
- 5,10-Methylenetetrahydrofolate <=> Tetrahydrofolate. 5,10-Methylenetetrahydrofolate + dUMP + NADPH + H+ <=> Tetrahydrofolate + dTMP + NADP+ (R06613, EC 2.1.1.148). Catalysed by thymidylate synthase (FAD): thyX (CD178_00864).
- 5,10-Methenyltetrahydrofolate => Folinic acid. Folinic acid <=> 5,10-Methenyltetrahydrofolate + H2O (R02300, EC 2.1.2.10). Catalysed by glycine cleavage system T protein (aminomethyltransferase): gcvT_1.
- Folinic acid => 5,10-Methenyltetrahydrofolate. ATP + Folinic acid + H+ <=> ADP + Orthophosphate + 5,10-Methenyltetrahydrofolate (R02301, EC 6.3.3.2). Catalysed by 5-formyltetrahydrofolate cyclo-ligase: CD178_00808.
- 5,10-Methenyltetrahydrofolate => Tetrahydrofolate. 5'-Phosphoribosylglycinamide + 5,10-Methenyltetrahydrofolate + H2O <=> 5'-Phosphoribosyl-N-formylglycinamide + Tetrahydrofolate (R04326, EC 2.1.2.2). Catalysed by phosphoribosylglycinamide formyltransferase 1: purN (CD178_00389).
- 10-Formyltetrahydrofolate => Tetrahydrofolate. 10-Formyltetrahydrofolate + H2O <=> Formate + Tetrahydrofolate (R00944, EC 3.5.1.10). Catalysed by formyltetrahydrofolate deformylase: purU_1 (CD178_01468), purU_2 (CD178_01519), purU_3 (CD178_02791).
- 10-Formyltetrahydrofolate <=> Tetrahydrofolate. 10-Formyltetrahydrofolate + 5'-Phosphoribosylglycinamide <=> Tetrahydrofolate + 5'-Phosphoribosyl-N-formylglycinamide (R04325, EC 2.1.2.2). Catalysed by phosphoribosylglycinamide formyltransferase 1: purN.
- 10-Formyltetrahydrofolate <=> Tetrahydrofolate. 10-Formyltetrahydrofolate + 1-(5'-Phosphoribosyl)-5-amino-4-imidazolecarboxamide <=> Tetrahydrofolate + 1-(5'-Phosphoribosyl)-5-formamido-4-imidazolecarboxamide (R04560, EC 2.1.2.3). Catalysed by phosphoribosylaminoimidazolecarboxamide formyltransferase / IMP cyclohydrolase: purH (CD178_01133).

Other genes on the map
- gcvP (CD178_00628): Glycine dehydrogenase (decarboxylating) [K00281; EC 1.4.4.2]
- lpd3 (CD178_00961): Dihydrolipoyl dehydrogenase 3 [K00382; EC 1.8.1.4]
- lpdC (CD178_02188): Dihydrolipoyl dehydrogenase [K00382; EC 1.8.1.4]
- gcvH (CD178_00629): glycine cleavage system H protein [K02437]

Modules complete in this genome
- Betaine biosynthesis, choline => betaine (M00555)
- Glycine cleavage system (M00621)
